Organism: Hafnia paralvei. Proteins placed by automatic annotation (unreviewed entries).

Member: galactokinase (EC 2.7.1.6). Genes: galK (CJD50_01720, A0A2A2MGW4)
  alpha-D-galactose + ATP = alpha-D-galactose 1-phosphate + ADP + H(+) [RHEA:13553]
Member: UDP-glucose--hexose-1-phosphate uridylyltransferase (EC 2.7.7.12). Genes: galT (CJD50_01725, A0A2A2MGK0)
  alpha-D-galactose 1-phosphate + UDP-alpha-D-glucose = alpha-D-glucose 1-phosphate + UDP-alpha-D-galactose [RHEA:13989]
Member: UDP-glucose 4-epimerase (EC 5.1.3.2). Genes: galE (CJD50_01730, A0A2A2MGI9)
  UDP-alpha-D-glucose = UDP-alpha-D-galactose [RHEA:22168]

Pathway: galactose metabolism (carbohydrate metabolism) in Hafnia paralvei.
